Pathway: Quorum sensing - Opacimonas immobilis
KEGG pathway oim02024
Organism: Opacimonas immobilis (Prokaryotes > Bacteria > other Gammaproteobacteria > Opacimonas)
The steps and any description are KEGG's general ones. This genome's genes are matched to them by orthology.
Only part of this genome's gene assignments is listed here.
Class: Cellular Processes > Cellular community - prokaryotes

Genes:
ribA (ACM613_03830): GTP cyclohydrolase II [K01497; EC 3.5.4.25]
ACM613_01575: anthranilate synthase component II [K01658; EC 4.1.3.27]
secA (ACM613_05740): preprotein translocase subunit SecA [K03070; EC 7.4.2.8]
secB (ACM613_01440): preprotein translocase subunit SecB [K03071]
secE (ACM613_04285): preprotein translocase subunit SecE [K03073]
secG (ACM613_10405): preprotein translocase subunit SecG [K03075]
secY (ACM613_01275): preprotein translocase subunit SecY [K03076]
ffh (ACM613_07330): signal recognition particle subunit SRP54 [K03106; EC 3.6.5.4]
yajC (ACM613_06115): preprotein translocase subunit YajC [K03210]
yidC (ACM613_03265): YidC/Oxa1 family membrane protein insertase [K03217]
hfq (ACM613_04110): host factor-I protein [K03666]
ribD (ACM613_06555): diaminohydroxyphosphoribosylaminopyrimidine deaminase / 5-amino-6-(5-phosphoribosylamino)uracil reductase [K11752; EC 3.5.4.26, 1.1.1.193]
